Prephenate biosynthesis in Sporobacter termitidis DSM 10068

Class: Metabolic intermediate biosynthesis. Proteins placed by automatic annotation (unreviewed entries).

Sub-pathway: prephenate from chorismate
Step 1 of 1: chorismate mutase (EC 5.4.99.5); prephenate dehydratase (EC 4.2.1.51). Genes: SAMN02745823_01533 (A0A1M5X1P0)
  chorismate = prephenate [RHEA:13897]
  prephenate + H(+) = 3-phenylpyruvate + CO2 + H2O [RHEA:21648]
